Organism: Triticum turgidum
Source: MapMan bin assignment (PLAZA 5.0)

Cyclin-dependent regulation (129):
TRITD1Av1G082720, TRITD1Av1G093090, TRITD1Av1G129510, TRITD1Av1G139840, TRITD1Av1G156670, TRITD1Av1G157740, TRITD1Av1G160250, TRITD1Av1G185730, TRITD1Bv1G078520, TRITD1Bv1G097870, TRITD1Bv1G133250, TRITD1Bv1G143240, TRITD1Bv1G144070, TRITD1Bv1G145660, TRITD1Bv1G174120, TRITD1Bv1G174130, TRITD1Bv1G181380, TRITD2Av1G052120, TRITD2Av1G079060, TRITD2Av1G112970, TRITD2Av1G206550, TRITD2Av1G208940, TRITD2Av1G231540, TRITD2Av1G239010, TRITD2Av1G243390,
TRITD2Av1G264350, TRITD2Bv1G063870, TRITD2Bv1G169840, TRITD2Bv1G172790, TRITD2Bv1G193590, TRITD2Bv1G200580, TRITD2Bv1G204060, TRITD2Bv1G226980, TRITD2Bv1G235720, TRITD3Av1G066740, TRITD3Av1G099160, TRITD3Av1G111790, TRITD3Av1G205880, TRITD3Av1G224740, TRITD3Av1G273500, TRITD3Av1G281770, TRITD3Bv1G071920, TRITD3Bv1G097520, TRITD3Bv1G186540, TRITD3Bv1G203680, TRITD3Bv1G257730, TRITD3Bv1G268390, TRITD3Bv1G277150, TRITD4Av1G017130, TRITD4Av1G018660,
TRITD4Av1G025440, TRITD4Av1G029800, TRITD4Av1G139580, TRITD4Av1G148490, TRITD4Av1G148920, TRITD4Av1G154400, TRITD4Av1G176210, TRITD4Av1G177290, TRITD4Av1G182910, TRITD4Bv1G022740, TRITD4Bv1G026420, TRITD4Bv1G027460, TRITD4Bv1G046370, TRITD4Bv1G046540, TRITD4Bv1G061040, TRITD4Bv1G139800, TRITD4Bv1G144490, TRITD4Bv1G151990, TRITD4Bv1G152180, TRITD4Bv1G153720, TRITD4Bv1G190490, TRITD4Bv1G196670, TRITD4Bv1G205040, TRITD5Av1G026560, TRITD5Av1G036920,
TRITD5Av1G063040, TRITD5Av1G070600, TRITD5Av1G110420, TRITD5Av1G110620, TRITD5Av1G119680, TRITD5Av1G149950, TRITD5Av1G151630, TRITD5Av1G151700, TRITD5Av1G166270, TRITD5Av1G242520, TRITD5Av1G247280, TRITD5Av1G256160, TRITD5Bv1G034110, TRITD5Bv1G062460, TRITD5Bv1G065410, TRITD5Bv1G091840, TRITD5Bv1G091990, TRITD5Bv1G099150, TRITD5Bv1G121120, TRITD5Bv1G138920, TRITD5Bv1G140810, TRITD5Bv1G140890, TRITD5Bv1G157670, TRITD5Bv1G233570, TRITD6Av1G021240,
TRITD6Av1G025440, TRITD6Av1G026440, TRITD6Av1G133880, TRITD6Av1G155200, TRITD6Av1G192830, TRITD6Av1G195200, TRITD6Av1G199000, TRITD6Av1G207350, TRITD6Bv1G033570, TRITD6Bv1G039070, TRITD6Bv1G039810, TRITD6Bv1G127510, TRITD6Bv1G141100, TRITD6Bv1G184770, TRITD6Bv1G188320, TRITD6Bv1G193770, TRITD6Bv1G204090, TRITD7Av1G094300, TRITD7Av1G183830, TRITD7Av1G257250, TRITD7Av1G257300, TRITD7Av1G257360, TRITD7Av1G275460, TRITD7Bv1G030760, TRITD7Bv1G136820,
TRITD7Bv1G207210, TRITD7Bv1G207280, TRITD7Bv1G207330, TRITD7Bv1G229200

Regulation (43):
TRITD5Bv1G077130, TRITD7Bv1G080040, TRITD7Av1G067330, TRITD6Av1G027820, TRITD1Av1G085070, TRITD6Bv1G182600, TRITD3Av1G136950, TRITD5Av1G094650, TRITD1Bv1G086560, TRITD4Bv1G160350, TRITD5Bv1G195090, TRITD6Bv1G106520, TRITD5Av1G190930, TRITD2Bv1G148850, TRITD6Bv1G041220, TRITD7Av1G107190, TRITD6Av1G191620, TRITD3Bv1G000010, TRITD4Av1G081970, TRITD5Av1G027270, TRITD3Bv1G124100, TRITD6Av1G103090, TRITD3Bv1G039670, TRITD5Av1G002630, TRITD5Bv1G001880,
TRITD5Bv1G023970, TRITD7Bv1G137880, TRITD3Bv1G174660, TRITD5Av1G200110, TRITD2Av1G180930, TRITD3Bv1G160070, TRITD2Bv1G004870, TRITD3Av1G192100, TRITD3Av1G032480, TRITD5Bv1G182680, TRITD3Av1G178800, TRITD7Av1G182900, TRITD4Av1G012550, TRITD2Bv1G009540, TRITD2Av1G007770, TRITD7Bv1G042810, TRITD2Av1G003910, TRITD4Bv1G080890

MapMan bin: Cell cycle organisation > cell cycle control
Identifier: 13.1
Parent bin: Cell cycle organisation
Child terms with annotated genes: Cell cycle organisation > cell cycle control > cyclin-dependent regulation (129); Cell cycle organisation > cell cycle control > regulation (43)
